Solute transport > carrier-mediated transport > DMT superfamily > NST-TPT group
Zea mays, MapMan bin assignment (PLAZA 5.0)

Identifier: 24.2.1.1
Parent bin: Solute transport > carrier-mediated transport > DMT superfamily
Child terms with annotated genes: Solute transport > carrier-mediated transport > DMT superfamily > NST-TPT group > phosphometabolite transporter (TPT/PPT/GPT/XPT) (12); Solute transport > carrier-mediated transport > DMT superfamily > NST-TPT group > nucleotide sugar transporter (UAfT) (5); Solute transport > carrier-mediated transport > DMT superfamily > NST-TPT group > nucleotide sugar transporter (UUAT) (2); Solute transport > carrier-mediated transport > DMT superfamily > NST-TPT group > phosphometabolite transporter (KVAG) (2); Solute transport > carrier-mediated transport > DMT superfamily > NST-TPT group > nucleotide sugar transporter (URGT/UXT) (15); Solute transport > carrier-mediated transport > DMT superfamily > NST-TPT group > nucleotide sugar transporter (GONST1/2/3/4) (8); Solute transport > carrier-mediated transport > DMT superfamily > NST-TPT group > nucleotide sugar transporter (UTR1/5) (7); Solute transport > carrier-mediated transport > DMT superfamily > NST-TPT group > nucleotide sugar transporter (UTR6) (3); Solute transport > carrier-mediated transport > DMT superfamily > NST-TPT group > nucleotide sugar transporter (CSTLP) (3); Solute transport > carrier-mediated transport > DMT superfamily > NST-TPT group > nucleotide sugar transporter (UTR7) (6); Solute transport > carrier-mediated transport > DMT superfamily > NST-TPT group > nucleotide sugar transporter (ROCK) (2)

Solute transport > carrier-mediated transport > DMT superfamily > NST-TPT group > phosphometabolite transporter (TPT/PPT/GPT/XPT) (12):
LOC100279907, LOC542473, LOC100193334, LOC103649694, LOC100501361, LOC100283648, LOC103630092, LOC100037776, LOC542599, LOC100273570, LOC100281048, LOC542344

Solute transport > carrier-mediated transport > DMT superfamily > NST-TPT group > nucleotide sugar transporter (UAfT) (5):
- LOC100273433 (uncharacterized LOC100273433)
- LOC100285756 (organic anion transporter)
- LOC100303993 (plastidic phosphate translocator-like protein 1)
- LOC100192498 (uncharacterized LOC100192498)
- LOC103641335 (probable sugar phosphate/phosphate translocator At3g14410)

Solute transport > carrier-mediated transport > DMT superfamily > NST-TPT group > nucleotide sugar transporter (UUAT) (2):
LOC100284768, LOC100191287

Solute transport > carrier-mediated transport > DMT superfamily > NST-TPT group > phosphometabolite transporter (KVAG) (2):
- LOC100280075 (uncharacterized LOC100280075)
- LOC100283441 (organic anion transporter)

Solute transport > carrier-mediated transport > DMT superfamily > NST-TPT group > nucleotide sugar transporter (URGT/UXT) (15):
- LOC100282154 (integral membrane protein like)
- LOC100383574 (Nucleotide/sugar transporter family protein)
- LOC100216942 (uncharacterized LOC100216942)
- LOC100192570 (uncharacterized LOC100192570)
- LOC100274586 (putative integral membrane protein)
- LOC100282172 (integral membrane protein like)
- LOC100274338 (Nucleotide/sugar transporter family protein)
- LOC100284294 (integral membrane protein like)
- LOC100384530 (integral membrane protein like protein)
- LOC100280830 (integral membrane protein like)
- LOC100284629 (integral membrane protein like)
- LOC100193850 (integral membrane protein like protein)
- LOC100193090 (integral membrane protein like protein)
- LOC100216974 (uncharacterized LOC100216974)
- LOC100284122 (uncharacterized LOC100284122)

Solute transport > carrier-mediated transport > DMT superfamily > NST-TPT group > nucleotide sugar transporter (GONST1/2/3/4) (8):
- LOC100278914 (GDP-mannose transporter GONST3)
- LOC100276202 (GDP-mannose transporter GONST4)
- LOC109940308 (GDP-mannose transporter GONST1)
- LOC100192932 (GDP-mannose transporter GONST1)
- LOC103634107 (GDP-mannose transporter GONST1-like)
- LOC100191349 (uncharacterized LOC100191349)
- LOC100279720 (GDP-mannose transporter GONST2)
- LOC100273068 (uncharacterized LOC100273068)

Solute transport > carrier-mediated transport > DMT superfamily > NST-TPT group > nucleotide sugar transporter (UTR1/5) (7):
- LOC100216918 (uncharacterized LOC100216918)
- LOC100216965 (solute carrier family 35 member B1)
- LOC100280126 (adenosine 3-phospho 5-phosphosulfate transporter 1 pseudogene)
- LOC100283726 (adenosine 3-phospho 5-phosphosulfate transporter 1)
- LOC103629805 (UDP-galactose/UDP-glucose transporter 3)
- LOC103639606 (UDP-galactose/UDP-glucose transporter 4)
- Zm00001eb277140

Solute transport > carrier-mediated transport > DMT superfamily > NST-TPT group > nucleotide sugar transporter (UTR6) (3):
LOC100191402 LOC100285918 LOC100501548

Solute transport > carrier-mediated transport > DMT superfamily > NST-TPT group > nucleotide sugar transporter (CSTLP) (3):
- LOC100283535 (UDP-galactose translocator)
- LOC103633332 (CMP-sialic acid transporter 2)
- LOC100274139 (uncharacterized LOC100274139)

Solute transport > carrier-mediated transport > DMT superfamily > NST-TPT group > nucleotide sugar transporter (UTR7) (6):
Zm00001eb422880, LOC100272372, LOC103627409, LOC103652656, LOC103638927, LOC100272770

Solute transport > carrier-mediated transport > DMT superfamily > NST-TPT group > nucleotide sugar transporter (ROCK) (2):
LOC100282085, LOC100277665
